Pyrroloquinoline quinone biosynthesis in Komagataeibacter diospyri

Class: Cofactor biosynthesis. Proteins placed by automatic annotation (unreviewed entries).

Member: pyrroloquinoline-quinone synthase (EC 1.3.3.11). Genes: pqqC (MSKU9_2206, A0A4P5NWR4)
  6-(2-amino-2-carboxyethyl)-7,8-dioxo-1,2,3,4,7,8-hexahydroquinoline-2,4-dicarboxylate + 3 O2 = pyrroloquinoline quinone + 2 H2O2 + 2 H2O + H(+) [RHEA:10692]
Member: PqqA peptide cyclase (EC 1.21.98.4). Genes: pqqE (MSKU9_2208, A0A4P5NUQ2)
  [PQQ precursor protein] + S-adenosyl-L-methionine = E-Y cross-linked-[PQQ precursor protein] + 5'-deoxyadenosine + L-methionine + H(+) [RHEA:56836]
Other members. Genes: pqqB (MSKU9_2205, A0A4P5NV15), pqqD (MSKU9_2207, A0A4P5P1Q9)
